Organism: Spirodela polyrhiza
Source: MapMan bin assignment (PLAZA 5.0)

Catalytic component (1):
Spipo14G0002700

Regulatory component (2):
Spipo1G0040300 Spipo7G0000900

MapMan bin: Cell cycle organisation > cytokinesis > phragmoplast disassembly > Katanin ATP-dependent microtubule severing complex
Identifier: 13.4.4.2
Parent bin: Cell cycle organisation > cytokinesis > phragmoplast disassembly
Child terms with annotated genes: Cell cycle organisation > cytokinesis > phragmoplast disassembly > Katanin ATP-dependent microtubule severing complex > catalytic component (1); Cell cycle organisation > cytokinesis > phragmoplast disassembly > Katanin ATP-dependent microtubule severing complex > regulatory component (2)
